Organism: Macaca mulatta

Receptors in cell-cell communication lists:
- AVPR1A: listed by ConnectomeDB2025; inferred from the human pair; PMID 10519430, 10780976, 10866830, 12446593, 15084136, 1560825, 16158071, 8106369, 9264324, 9322919, 9334232, 9459574, 9864265, 9884074
- AVPR1B: listed by ConnectomeDB2025; inferred from the human pair; PMID 10519430, 10780976, 12446593, 15084136, 16158071, 7929452, 9264324, 9322919, 9459574, 9864265, 9884074
- AVPR2: listed by ConnectomeDB2025; inferred from the human pair; PMID 10519430, 10780976, 11012895, 12446593, 15084136, 16158071, 7774575, 9264324, 9322919, 9459574, 9864265, 9884074
- OXTR (Oxytocin receptor): listed by ConnectomeDB2025; inferred from the human pair; PMID 12446593, 15084136, 16158071, 8955347

Ligand: AVP